Methylglyoxal degradation in Pararhodobacter oceanensis

Class: Secondary metabolite metabolism. Proteins placed by automatic annotation (unreviewed entries).

Sub-pathway: (R)-lactate from methylglyoxal
Step 2 of 2: hydroxyacylglutathione hydrolase (EC 3.1.2.6). Genes: gloB (DDE20_06880, A0A2T8HWL4)
  an S-(2-hydroxyacyl)glutathione + H2O = a 2-hydroxy carboxylate + glutathione + H(+) [RHEA:21864]
